Glyoxylate and dicarboxylate metabolism - Agrococcus phoenicis
KEGG pathway aphn00630
Organism: Agrococcus phoenicis (Prokaryotes > Bacteria > Actinomycetota > Agrococcus)
Projected from a reference pathway through KEGG orthologs, so not all of it need apply to this organism.
Only part of this genome's gene assignments is listed here.
Class: Metabolism > Carbohydrate metabolism

Reactions:
  Glycine => Ammonia. Glycine + Tetrahydrofolate + NAD+ <=> 5,10-Methylenetetrahydrofolate + Ammonia + CO2 + NADH + H+ (R01221, EC 1.4.1.27). Catalysed by dihydrolipoyl dehydrogenase: lpdA (AA0Z99_04205); glycine cleavage system T protein (aminomethyltransferase): gcvT (AA0Z99_02525).
  Acetate => Acetyl-CoA. ATP + Acetate + CoA <=> AMP + Diphosphate + Acetyl-CoA (R00235, EC 6.2.1.1). Catalysed by acetyl-CoA synthetase: acs (AA0Z99_00955).
  N-Formylderivatives => Formate. 10-Formyltetrahydrofolate + H2O <=> Formate + Tetrahydrofolate (R00944, EC 3.5.1.10). Catalysed by formyltetrahydrofolate deformylase: purU (AA0Z99_09045).
